RNA polymerase - Streptomyces akebiae
KEGG pathway sakb03020
Organism: Streptomyces akebiae (Prokaryotes > Bacteria > Actinomycetota > Streptomyces)
Genes are placed on KEGG's reference pathway by orthology. The organism may not use every step.
Class: Genetic Information Processing > Transcription

## Genes
- rpoB (K1J60_17420): DNA-directed RNA polymerase subunit beta [K03043; EC 2.7.7.6]
- K1J60_17415: DNA-directed RNA polymerase subunit beta' [K03046; EC 2.7.7.6]
- K1J60_17125: DNA-directed RNA polymerase subunit alpha [K03040; EC 2.7.7.6]
- K1J60_42075: DNA-directed RNA polymerase subunit alpha [K03040; EC 2.7.7.6]
- rpoZ (K1J60_37040): DNA-directed RNA polymerase subunit omega [K03060; EC 2.7.7.6]
